A KEGG organism pathway
Organism: Ornithinimicrobium sp. INDO-MA30-4 (Prokaryotes > Bacteria > Actinomycetota > Ornithinimicrobium)
Genes are placed on KEGG's reference pathway by orthology. The organism may not use every step.
Only part of this genome's gene assignments is listed here.

[Reactions]
- Pyruvate + L-Aspartate 4-semialdehyde => (2S,4S)-4-Hydroxy-2,3,4,5-tetrahydrodipicolinate. L-Aspartate 4-semialdehyde + Pyruvate <=> (2S,4S)-4-Hydroxy-2,3,4,5-tetrahydrodipicolinate + H2O (R10147, EC 4.3.3.7). Catalysed by 4-hydroxy-tetrahydrodipicolinate synthase: dapA (L0A91_14300).

This pathway is Monobactam biosynthesis - Ornithinimicrobium sp. INDO-MA30-4.
KEGG pathway ord00261
Class: Metabolism > Biosynthesis of other secondary metabolites
